beta-Alanine metabolism - Croceimicrobium hydrocarbonivorans
KEGG pathway chyd00410
Organism: Croceimicrobium hydrocarbonivorans (Prokaryotes > Bacteria > Bacteroidota > Croceimicrobium)
Projected from a reference pathway through KEGG orthologs, so not all of it need apply to this organism.
Class: Metabolism > Metabolism of other amino acids

Reactions
beta-Alanine => Pantothenate. ATP + (R)-Pantoate + beta-Alanine <=> AMP + Diphosphate + Pantothenate (R02473, EC 6.3.2.1). Catalysed by pantoate--beta-alanine ligase: H4K34_09630.
L-Aspartate => beta-Alanine. L-Aspartate <=> beta-Alanine + CO2 (R00489, EC 4.1.1.11). Catalysed by aspartate 1-decarboxylase: H4K34_09635; tyrosine decarboxylase / aspartate 1-decarboxylase: H4K34_00630.
3-Aminopropanal => beta-Alanine. 3-Aminopropanal + NAD+ + H2O <=> beta-Alanine + NADH + H+ (R00904, EC 1.2.1.3). Catalysed by aldehyde dehydrogenase (NAD+): H4K34_06805.
4-Aminobutyraldehyde => 4-Aminobutanoate. 4-Aminobutyraldehyde + NAD+ + H2O <=> 4-Aminobutanoate + NADH + H+ (R02549, EC 1.2.1.3). Catalysed by aldehyde dehydrogenase (NAD+): H4K34_06805.
